Fatty acid biosynthesis in Bordetella pertussis Tohama I

Class: Lipid metabolism. Proteins placed by automatic annotation (unreviewed entries).

Member: enoyl-[acyl-carrier-protein] reductase (NADH) (EC 1.3.1.9). Genes: fabI (BP3215, Q7VUA3), fabI (BP1002, Q7VZB7)
  a 2,3-saturated acyl-[ACP] + NAD(+) = a (2E)-enoyl-[ACP] + NADH + H(+) [RHEA:10240]
Member: 3-oxoacyl-[acyl-carrier-protein] reductase (EC 1.1.1.100). Genes: fabG (BP2441, Q7VW31)
  a (3R)-hydroxyacyl-[ACP] + NADP(+) = a 3-oxoacyl-[ACP] + NADPH + H(+) [RHEA:17397]
Member: beta-ketoacyl-[acyl-carrier-protein] synthase I (EC 2.3.1.41); beta-ketoacyl-[acyl-carrier-protein] synthase II (EC 2.3.1.179). Genes: fabF (BP2439, Q7VW33)
  a fatty acyl-[ACP] + malonyl-[ACP] + H(+) = a 3-oxoacyl-[ACP] + holo-[ACP] + CO2 [RHEA:22836]
  (9Z)-hexadecenoyl-[ACP] + malonyl-[ACP] + H(+) = 3-oxo-(11Z)-octadecenoyl-[ACP] + holo-[ACP] + CO2 [RHEA:55040]
Other members. Genes: fabE (BP2997, Q7VUS8), BP0883 (Q7VZL8)
